# Folate biosynthesis - Microbacterium arborescens
KEGG pathway mark00790
Organism: Microbacterium arborescens (Prokaryotes > Bacteria > Actinomycetota > Microbacterium)
The steps and any description are KEGG's general ones. This genome's genes are matched to them by orthology.
Class: Metabolism > Metabolism of cofactors and vitamins

[Tetrahydrofolate biosynthesis, GTP => THF (module M00126, partly present)]
(1) GTP => Formamidopyrimidine nucleoside triphosphate. GTP + H2O <=> Formamidopyrimidine nucleoside triphosphate (R00428, EC 3.5.4.16). Catalysed by GTP cyclohydrolase IA: folE (QUC20_01395).
(2) Formamidopyrimidine nucleoside triphosphate => 2,5-Diaminopyrimidine nucleoside triphosphate. Formamidopyrimidine nucleoside triphosphate + H2O <=> 2,5-Diaminopyrimidine nucleoside triphosphate + Formate (R05046, EC 3.5.4.16). Catalysed by GTP cyclohydrolase IA: folE.
(3) 2,5-Diaminopyrimidine nucleoside triphosphate <=> 2,5-Diamino-6-(5'-triphosphoryl-3',4'-trihydroxy-2'-oxopentyl)-amino-4-oxopyrimidine (R05048, EC 3.5.4.16). Catalysed by GTP cyclohydrolase IA: folE.
(4) 2,5-Diamino-6-(5'-triphosphoryl-3',4'-trihydroxy-2'-oxopentyl)-amino-4-oxopyrimidine => 7,8-Dihydroneopterin 3'-triphosphate. 7,8-Dihydroneopterin 3'-triphosphate + H2O <=> 2,5-Diamino-6-(5'-triphosphoryl-3',4'-trihydroxy-2'-oxopentyl)-amino-4-oxopyrimidine (R04639, EC 3.5.4.16). Catalysed by GTP cyclohydrolase IA: folE.
(5) 7,8-Dihydroneopterin 3'-triphosphate => Dihydroneopterin phosphate. Reaction R04638. No gene is listed for this step.
(6) Dihydroneopterin phosphate => 7,8-Dihydroneopterin. Reaction R04621. No gene is listed for this step.
* Alternative to steps 5-6: 7,8-Dihydroneopterin 3'-triphosphate => 7,8-Dihydroneopterin. 7,8-Dihydroneopterin 3'-triphosphate + 3 H2O <=> 7,8-Dihydroneopterin + 3 Orthophosphate (R04620, EC 3.1.3.1). Catalysed by alkaline phosphatase: QUC20_12790.
(7) 7,8-Dihydroneopterin => 6-(Hydroxymethyl)-7,8-dihydropterin. 7,8-Dihydroneopterin <=> Glycolaldehyde + 6-(Hydroxymethyl)-7,8-dihydropterin (R03504, EC 4.1.2.25). Catalysed by 7,8-dihydroneopterin aldolase/epimerase/oxygenase: folB (QUC20_01405).
(8) 6-(Hydroxymethyl)-7,8-dihydropterin => 6-Hydroxymethyl-7,8-dihydropterin diphosphate. ATP + 6-(Hydroxymethyl)-7,8-dihydropterin <=> AMP + 6-Hydroxymethyl-7,8-dihydropterin diphosphate (R03503, EC 2.7.6.3). Catalysed by 2-amino-4-hydroxy-6-hydroxymethyldihydropteridine diphosphokinase: folK (QUC20_01410).
(9) From the product of step 7: 6-(Hydroxymethyl)-7,8-dihydropterin => Dihydropteroate. 6-(Hydroxymethyl)-7,8-dihydropterin + 4-Aminobenzoate <=> Dihydropteroate + H2O (R03066, EC 2.5.1.15). Catalysed by dihydropteroate synthase: folP (QUC20_01400).
(10) From the product of step 8: 6-Hydroxymethyl-7,8-dihydropterin diphosphate => Dihydropteroate. 6-Hydroxymethyl-7,8-dihydropterin diphosphate + 4-Aminobenzoate <=> Diphosphate + Dihydropteroate (R03067, EC 2.5.1.15). Catalysed by dihydropteroate synthase: folP.
(11) Dihydropteroate => Dihydrofolate. ATP + Dihydropteroate + L-Glutamate <=> ADP + Orthophosphate + Dihydrofolate (R02237, EC 6.3.2.12, 6.3.2.17). Catalysed by dihydrofolate synthase / folylpolyglutamate synthase: QUC20_08095.
(12) Dihydrofolate <=> Tetrahydrofolate. Reaction R00936 or R00939. No gene is listed for this step.

[Molybdenum cofactor biosynthesis, GTP => molybdenum cofactor (module M00880, partly present)]
(1) GTP => (8S)-3',8-Cyclo-7,8-dihydroguanosine 5'-triphosphate. GTP + S-Adenosyl-L-methionine + Reduced acceptor <=> (8S)-3',8-Cyclo-7,8-dihydroguanosine 5'-triphosphate + 5'-Deoxyadenosine + L-Methionine + Acceptor (R09394, EC 4.1.99.22). Catalysed by GTP 3',8-cyclase: moaA (QUC20_04340).
(2) (8S)-3',8-Cyclo-7,8-dihydroguanosine 5'-triphosphate => Precursor Z. (8S)-3',8-Cyclo-7,8-dihydroguanosine 5'-triphosphate + H2O <=> Precursor Z + Diphosphate (R11372, EC 4.6.1.17). Catalysed by cyclic pyranopterin monophosphate synthase: moaC (QUC20_04280).
(3) Precursor Z => Molybdopterin. Precursor Z + 2 Thiocarboxy-[sulfur-carrier protein] <=> Molybdopterin + 2 Sulfur-carrier protein (R09395, EC 2.8.1.12). Catalysed by molybdopterin synthase catalytic subunit: QUC20_04270.
(4) Molybdopterin => Adenylated molybdopterin. Reaction R09726. No gene is listed for this step.
(5) Adenylated molybdopterin => Molybdoenzyme molybdenum cofactor. Adenylated molybdopterin + Molybdate <=> Molybdoenzyme molybdenum cofactor + AMP + H2O (R09735, EC 2.10.1.1). Catalysed by molybdopterin molybdotransferase: QUC20_04285.

[Further reactions]
* GTP => 2,5-Diamino-6-(5-phospho-D-ribosylamino)pyrimidin-4(3H)-one. GTP + 4 H2O <=> Formate + 2,5-Diamino-6-(5-phospho-D-ribosylamino)pyrimidin-4(3H)-one + 2 Orthophosphate (R00425, EC 3.5.4.25). Catalysed by 3,4-dihydroxy 2-butanone 4-phosphate synthase / GTP cyclohydrolase II: ribA (QUC20_12425).
* 7,8-Dihydroneopterin => 7,8-Dihydroxanthopterin. 7,8-Dihydroneopterin + Oxygen <=> 7,8-Dihydroxanthopterin + Formate + Glycolaldehyde (R11037, EC 1.13.11.81). Catalysed by 7,8-dihydroneopterin aldolase/epimerase/oxygenase: folB.
* 7,8-Dihydroneopterin <=> 7,8-Dihydromonapterin (R11073, EC 5.1.99.8). Catalysed by 7,8-dihydroneopterin aldolase/epimerase/oxygenase: folB.
* Tetrahydrofolate <=> THF-L-glutamate. ATP + Tetrahydrofolate + L-Glutamate <=> ADP + Orthophosphate + THF-L-glutamate (R00942, EC 6.3.2.17). Catalysed by dihydrofolate synthase / folylpolyglutamate synthase: QUC20_08095.
* Chorismate => 4-Amino-4-deoxychorismate. Chorismate + L-Glutamine <=> 4-Amino-4-deoxychorismate + L-Glutamate (R01716, EC 2.6.1.85). Catalysed by para-aminobenzoate synthetase component II: QUC20_00110; para-aminobenzoate synthetase component I: QUC20_08195.
* 4-Amino-4-deoxychorismate => 4-Aminobenzoate. 4-Amino-4-deoxychorismate <=> 4-Aminobenzoate + Pyruvate (R05553, EC 4.1.3.38). Catalysed by 4-amino-4-deoxychorismate lyase: QUC20_10615.
* THF-polyglutamate <=> THF-polyglutamate. ATP + THF-polyglutamate(n) + L-Glutamate <=> ADP + Orthophosphate + THF-polyglutamate(n+1) (R04241, EC 6.3.2.17). Catalysed by dihydrofolate synthase / folylpolyglutamate synthase: QUC20_08095.

[Compounds on the reference map, across all species]
GTP; Tetrahydrofolate; 5-Phospho-alpha-D-ribose 1-diphosphate; 4-Hydroxybenzoate; Chorismate; Glycolaldehyde; Dihydrobiopterin; Tetrahydrobiopterin; Dihydrofolate; Folate; 4-Aminobenzoate; Sepiapterin; Dihydropteroate; 5,6,7,8-Tetrahydromethanopterin; 6-(Hydroxymethyl)-7,8-dihydropterin; 2,5-Diamino-6-(5-phospho-D-ribosylamino)pyrimidin-4(3H)-one; Pyrimidodiazepine; 7,8-Dihydrobiopterin; THF-polyglutamate; 6-Pyruvoyltetrahydropterin; 6-Lactoyl-5,6,7,8-tetrahydropterin; 6-Hydroxymethyl-7,8-dihydropterin diphosphate; 7,8-Dihydroneopterin; 7,8-Dihydroneopterin 3'-triphosphate; Formamidopyrimidine nucleoside triphosphate; 2,5-Diaminopyrimidine nucleoside triphosphate; Molybdopterin; Dihydroneopterin phosphate; Neopterin; 7,8-Dihydromethanopterin; 2,5-Diamino-6-(5'-triphosphoryl-3',4'-trihydroxy-2'-oxopentyl)-amino-4-oxopyrimidine; Biopterin; THF-L-glutamate; 4-Amino-4-deoxychorismate; 4a-Hydroxytetrahydrobiopterin; 7-Cyano-7-carbaguanine; 7-Aminomethyl-7-carbaguanine; Molybdoenzyme molybdenum cofactor; Precursor Z; Tetrahydrosarcinapterin; Adenylated molybdopterin; Guanylyl molybdenum cofactor; 6-Carboxy-5,6,7,8-tetrahydropterin; 7-Carboxy-7-carbaguanine; L-threo-Tetrahydrobiopterin; 4-(beta-D-Ribofuranosyl)aniline 5'-phosphate; N-[(7,8-Dihydropterin-6-yl)methyl]-4-(beta-D-ribofuranosyl)aniline 5'-phosphate; 7,8-Dihydroneopterin 2'-phosphate; 7,8-Dihydroneopterin 2',3'-cyclic phosphate; 5,6,7,8-Tetrahydromonapterin; 7,8-Dihydromonapterin; 7,8-Dihydroxanthopterin; 7,8-Dihydromonapterin 3'-triphosphate; 4-(beta-D-Ribofuranosyl)phenol 5'-phosphate; (8S)-3',8-Cyclo-7,8-dihydroguanosine 5'-triphosphate; Cytidylyl molybdenum cofactor; Thio-molybdenum cofactor; 6-(1'-Hydroxy-2'-oxopropyl)-tetrahydropterin

[Related pathways]
* Purine metabolism; Benzoate degradation; Phenylalanine, tyrosine and tryptophan biosynthesis; One carbon pool by folate; Methane metabolism
